Organism: Oryza sativa ssp. japonica
Source: MapMan bin assignment (PLAZA 5.0)

Genes assigned to this bin (1):
- LOC4327779 (exportin-2)

MapMan bin: Protein translocation > nucleus > nucleocytoplasmic transport > cargo receptor activities > export karyopherin (XPO2)
Identifier: 23.5.1.2.10
Parent bin: Protein translocation > nucleus > nucleocytoplasmic transport > cargo receptor activities
